One subsystem of EMBL GEMs Actinospica robiniae DSM 44927, a genome-scale metabolic model of Actinospica robiniae DSM 44927: 10 reactions and 17 genes.
The model file names no subsystems; reactions are grouped by the subsystem or pathway that their identifiers have in BiGG, VMH, KEGG or MetaCyc, so a group may be only a fragment of its pathway.

1. D-serine dehydrogenase
   NADP+ + D-Serine <-> 2-Aminomalonate semialdehyde + H+ + NADPH  (cytosol)
   Genes: WP_034267255.1

2. L-serine dehydrogenase, EC 1.1.1.276
   NADP+ + L-Serine <-> 2-Aminomalonate semialdehyde + H+ + NADPH  (cytosol)
   Genes: WP_034260828.1 or WP_034267255.1

3. Glycerate kinase, EC 2.7.1.31
   ATP + (R)-Glycerate -> D-Glycerate 2-phosphate + ADP + H+  (cytosol)

4. Phosphoglycerate dehydrogenase, EC 1.1.1.95
   3-Phospho-D-glycerate + NAD+ -> 3-Phosphohydroxypyruvate + H+ + NADH  (cytosol)
   Genes: WP_034263108.1 or WP_034268243.1 or WP_084316848.1

5. Phosphoserine transaminase, EC 2.6.1.52
   3-Phosphohydroxypyruvate + L-Glutamate -> 2-Oxoglutarate + O-Phospho-L-serine  (cytosol)
   Genes: WP_051452481.1 or WP_084316817.1

6. Phosphoserine phosphatase (L-serine), EC 3.1.3.3
   H2O + O-Phospho-L-serine -> Phosphate + L-Serine  (cytosol)
   Genes: WP_034267335.1 or WP_084316734.1

7. Glycine hydroxymethyltransferase, reversible, EC 2.1.2.1
   L-Serine + 5,6,7,8-Tetrahydrofolate <-> Glycine + H2O + 5,10-Methylenetetrahydrofolate  (cytosol)
   Genes: WP_034265834.1 or WP_034269182.1

8. Glycine C-acetyltransferase, EC 2.3.1.37
   Acetyl-CoA + Glycine <-> L-2-Amino-3-oxobutanoate + CoA  (cytosol)
   Genes: WP_034263396.1 or WP_051451543.1

9. L-serine deaminase, EC 4.3.1.19
   L-Serine -> Ammonium + Pyruvate  (cytosol)
   Genes: WP_034264523.1 or WP_051450060.1 or WP_084316637.1

10. L-threonine dehydrogenase, EC 1.1.1.103
   NAD+ + L-Threonine -> L-2-Amino-3-oxobutanoate + H+ + NADH  (cytosol)
   Genes: WP_034263394.1

Genes: WP_034267255.1, WP_034265834.1, WP_034269182.1, WP_034263396.1, WP_051451543.1, WP_034260828.1, WP_034263108.1, WP_034268243.1, WP_084316848.1, WP_051452481.1, WP_084316817.1, WP_034267335.1, WP_084316734.1, WP_034264523.1, WP_051450060.1, WP_084316637.1, WP_034263394.1

Subsystem: Glycine and Serine Metabolism